Threonine and Lysine Metabolism in Micromonospora echinospora DSM 43816
Subsystem of EMBL GEMs Micromonospora echinospora DSM 43816, a genome-scale metabolic model of Micromonospora echinospora DSM 43816. It holds 12 reactions and 21 genes.
The model file names no subsystems; reactions are grouped by the subsystem or pathway that their identifiers have in BiGG, VMH, KEGG or MetaCyc, so a group may be only a fragment of its pathway.

reaction | equation | compartment | EC | gene rule | PMID
ASPK: Aspartate kinase | L-Aspartate + ATP <-> 4-Phospho-L-aspartate + ADP | cytosol | 2.7.2.4 | WP_088981685.1 | -
ASAD: Aspartate-semialdehyde dehydrogenase | L-Aspartate 4-semialdehyde + NADP+ + Phosphate <-> 4-Phospho-L-aspartate + H+ + NADPH | cytosol | 1.2.1.11 | WP_088981686.1 or WP_088982446.1 | -
ATHRDHr: L-allo-threonine dehydrogenase | L-Allo-threonine + NADP+ <-> L-2-Amino-3-oxobutanoate + H+ + NADPH | cytosol | 1.1.1.381 | WP_088981918.1 or WP_088983886.1 | -
HSDy: Homoserine dehydrogenase (NADPH) | L-Homoserine + NADP+ <-> L-Aspartate 4-semialdehyde + H+ + NADPH | cytosol | 1.1.1.3 | WP_088982347.1 | -
DHDPS: Dihydrodipicolinate synthase | L-Aspartate 4-semialdehyde + Pyruvate -> 2,3-Dihydrodipicolinate + H+ + 2 H2O | cytosol | - | WP_088980128.1 or WP_088984483.1 | -
DHDPRy: Dihydrodipicolinate reductase (NADPH) | 2,3-Dihydrodipicolinate + H+ + NADPH -> NADP+ + 2,3,4,5-Tetrahydrodipicolinate | cytosol | 1.3.1.26 | WP_088980139.1 | -
THDPS: Tetrahydrodipicolinate succinylase | H2O + Succinyl-CoA + 2,3,4,5-Tetrahydrodipicolinate -> CoA + N-Succinyl-2-L-amino-6-oxoheptanedioate | cytosol | 2.3.1.117 | WP_088982205.1 | -
SDPTA: Succinyldiaminopimelate transaminase | 2-Oxoglutarate + N-Succinyl-LL-2,6-diaminoheptanedioate <-> L-Glutamate + N-Succinyl-2-L-amino-6-oxoheptanedioate | cytosol | 2.6.1.17 | WP_088982198.1 or WP_088985526.1 | -
SDPDS: Succinyl-diaminopimelate desuccinylase | H2O + N-Succinyl-LL-2,6-diaminoheptanedioate -> LL-2,6-Diaminoheptanedioate + Succinate | cytosol | 3.5.1.18 | WP_088982206.1 or WP_088982467.1 or WP_088983577.1 | -
DAPE: Diaminopimelate epimerase | LL-2,6-Diaminoheptanedioate <-> Meso-2,6-Diaminoheptanedioate | cytosol | 5.1.1.7 | WP_088980085.1 | -
DAPDC: Diaminopimelate decarboxylase | Meso-2,6-Diaminoheptanedioate + H+ -> CO2 + L-Lysine | cytosol | 4.1.1.20 | WP_088982346.1 or WP_088985791.1 | -
THRS: Threonine synthase | H2O + O-Phospho-L-homoserine -> Phosphate + L-Threonine | cytosol | 4.2.3.1 | WP_088981848.1 or WP_088982348.1 or WP_088985070.1 | -